# RNA processing > pre-mRNA splicing > U6-associated LSm accessory ribonucleoprotein complex > component LSm6

Organism: Helianthus annuus
Source: MapMan bin assignment (PLAZA 5.0)

Genes assigned to this bin (2):
- HanXRQChr14g0449021
- HanXRQChr12g0372591

Identifier: 16.2.3.6
Parent bin: RNA processing > pre-mRNA splicing > U6-associated LSm accessory ribonucleoprotein complex
